# RNA processing > ribonuclease activities > RNase P ribonuclease activities > RNA-dependent RNase P complex > RPP21 component

Organism: Galdieria sulphuraria
Source: MapMan bin assignment (Mercator4 X4, Ensembl Plants 39)

Genes assigned to this bin (1):
- Gasu_18780 (ribonuclease P subunit RPR2)

Identifier: 16.5.1.2.7
Parent bin: RNA processing > ribonuclease activities > RNase P ribonuclease activities > RNA-dependent RNase P complex
